Mismatch repair - Paramuribaculum intestinale
KEGG pathway pii03430
Organism: Paramuribaculum intestinale (Prokaryotes > Bacteria > Bacteroidota > Paramuribaculum)
The steps and any description are KEGG's general ones. This genome's genes are matched to them by orthology.
Only part of this genome's gene assignments is listed here.
Class: Genetic Information Processing > Replication and repair

[Genes]
  ligA (NF347_04580): NAD-dependent DNA ligase LigA [K01972; EC 6.5.1.2]
  dnaE (NF347_01585): DNA polymerase III subunit alpha [K02337; EC 2.7.7.7]
  dnaN (NF347_00170): DNA polymerase III subunit beta [K02338; EC 2.7.7.7]
  holA (NF347_07060): DNA polymerase III subunit delta [K02340; EC 2.7.7.7]
  NF347_03720: DNA polymerase III subunit delta [K02341; EC 2.7.7.7]
  NF347_00175: 3'-5' exonuclease [K02342; EC 2.7.7.7]
  NF347_00775: 3'-5' exonuclease [K02342; EC 2.7.7.7]
  NF347_09960: 3'-5' exonuclease [K02342; EC 2.7.7.7]
  dnaX (NF347_11825): DNA polymerase III subunit gamma/tau [K02343; EC 2.7.7.7]
  mutS (NF347_13025): DNA mismatch repair protein MutS [K03555]
  mutL (NF347_06960): DNA mismatch repair protein MutL [K03572]
  xseA (NF347_07950): exodeoxyribonuclease VII large subunit [K03601; EC 3.1.11.6]
  xseB (NF347_07955): exodeoxyribonuclease VII small subunit [K03602; EC 3.1.11.6]
  NF347_05885: UvrD-helicase domain-containing protein [K03657; EC 5.6.2.4]
  NF347_13015: DNA adenine methylase [K06223; EC 2.1.1.72]
  recJ (NF347_11120): single-stranded-DNA-specific exonuclease [K07462; EC 3.1.-.-]
